# Atrazine degradation - Kwoniella pini
KEGG pathway kpin00791
Organism: Kwoniella pini (Eukaryotes > Fungi > Basidiomycetes > Tremellomycetes)
Genes are placed on KEGG's reference pathway by orthology. The organism may not use every step.
Class: Metabolism > Xenobiotics biodegradation and metabolism

[Reactions]
- Urea => CO2. Urea + H2O <=> CO2 + 2 Ammonia (R00131, EC 3.5.1.5). Catalysed by urease: I206_102779 (30171503).
- Urea => Urea-1-carboxylate. ATP + Urea + HCO3- <=> ADP + Orthophosphate + Urea-1-carboxylate (R00774, EC 6.3.4.6). Catalysed by urea/guanidine carboxylase: I206_104515 (30170415).
- Urea => HCO3-. Urea + 2 H2O <=> HCO3- + 2 Ammonia (R13420, EC 3.5.1.5). Catalysed by urease: I206_102779.
- ATP + Guanidine + HCO3- <=> ADP + Orthophosphate + Carboxyguanidine (R13626, EC 6.3.4.26). Catalysed by urea/guanidine carboxylase: I206_104515.
